Galactose metabolism - Weissella confusa
KEGG pathway wcf00052
Organism: Weissella confusa (Prokaryotes > Bacteria > Bacilli > Weissella)
Genes are placed on KEGG's reference pathway by orthology. The organism may not use every step.
Class: Metabolism > Carbohydrate metabolism

[Galactose degradation, Leloir pathway, galactose => alpha-D-glucose-1P (module M00632, complete in this genome)]
Step 1: D-Galactose <=> alpha-D-Galactose (R10619, EC 5.1.3.3). Catalysed by aldose 1-epimerase: C6P13_08130.
Step 2: alpha-D-Galactose => alpha-D-Galactose 1-phosphate. ATP + alpha-D-Galactose <=> ADP + alpha-D-Galactose 1-phosphate (R01092, EC 2.7.1.6). Catalysed by galactokinase: C6P13_06160.
Step 3: alpha-D-Galactose 1-phosphate + UDP-glucose <=> UDP-alpha-D-galactose + D-Glucose 1-phosphate. UDP-glucose + alpha-D-Galactose 1-phosphate <=> D-Glucose 1-phosphate + UDP-alpha-D-galactose (R00955, EC 2.7.7.12). Catalysed by UDPglucose--hexose-1-phosphate uridylyltransferase: C6P13_06155.
Step 4: UDP-alpha-D-galactose <=> UDP-glucose. UDP-glucose <=> UDP-alpha-D-galactose (R00291, EC 5.1.3.2). Catalysed by UDP-glucose 4-epimerase: galE (C6P13_01435).

[Further reactions]
  UDP-alpha-D-galactose <=> UDP-alpha-D-galactofuranose (R00505, EC 5.4.99.9). Catalysed by UDP-galactopyranose mutase: glf (C6P13_06680).
  Lactose => alpha-D-Glucose + D-Galactose. Lactose + H2O <=> alpha-D-Glucose + D-Galactose (R01678, EC 3.2.1.23). Catalysed by beta-galactosidase: C6P13_06145, C6P13_06150.
  alpha-D-Glucose <=> alpha-D-Glucose 6-phosphate. ATP + alpha-D-Glucose <=> ADP + alpha-D-Glucose 6-phosphate (R01786, EC 2.7.1.2). Catalysed by glucokinase: C6P13_02205.
  Galactan => D-Galactose. Galactan + H2O <=> D-Galactose + Galactan (R01105, EC 3.2.1.23). Catalysed by beta-galactosidase: C6P13_06145, C6P13_06150.
  Sucrose => D-Glucose + D-Fructose. Sucrose + H2O <=> D-Fructose + D-Glucose (R00801, EC 3.2.1.26). Catalysed by beta-fructofuranosidase: C6P13_04395.
  Raffinose => Melibiose. Raffinose + H2O <=> Melibiose + D-Fructose (R02410, EC 3.2.1.26). Catalysed by beta-fructofuranosidase: C6P13_04395.
  Stachyose => D-Gal alpha 1->6D-Gal alpha 1->6D-Glucose. Stachyose + H2O <=> D-Gal alpha 1->6D-Gal alpha 1->6D-Glucose + D-Fructose (R03635, EC 3.2.1.26). Catalysed by beta-fructofuranosidase: C6P13_04395.
  D-Glucose 1-phosphate <=> UDP-glucose. UTP + D-Glucose 1-phosphate <=> Diphosphate + UDP-glucose (R00289, EC 2.7.7.9). Catalysed by UTP--glucose-1-phosphate uridylyltransferase: galU (C6P13_08005).
  D-Glucose 1-phosphate <=> alpha-D-Glucose 6-phosphate (R00959, EC 5.4.2.2). Catalysed by phosphoglucomutase: C6P13_07415.

[Modules complete in this genome]
  Galactose degradation, Leloir pathway, galactose => alpha-D-glucose-1P (M00632)
  UDP-Gal biosynthesis, Gal => UDP-Gal (M00554)
  UDP-Galf biosynthesis, UDP-Glc => UDP-Galf (M01004)
